TCA cycle I (prokaryotic)

Organism: Pseudomonas fluorescens SBW25
Source: PFLU216595Cyc 22.5 (computationally predicted pathway/genome database)

Reactions in order:
1. fumarate + H2O <=> (S)-malate (EC 4.2.1.2; FUMHYDR-RXN)
   enzyme: class II fumarate hydratase, encoded by PFLU_RS21170, aspA (PFLU_RS04360)
   enzyme: fumarate hydratase, encoded by PFLU_RS24270
   follows step 10
2. (S)-malate + NAD+ <=> H+ + oxaloacetate + NADH (EC 1.1.1.37; MALATE-DEH-RXN)
   no enzyme is linked to this step in the database
3. an electron-transfer quinone + (S)-malate [in] => an electron-transfer quinol + oxaloacetate [in] (EC 1.1.5.4; MALATE-DEHYDROGENASE-ACCEPTOR-RXN)
   enzyme: malate:quinone oxidoreductase, encoded by mqo (PFLU_RS07940), mqo (PFLU_RS04510)
   follows step 1
4. acetyl-CoA + H2O + oxaloacetate => citrate + coenzyme A + H+ (EC 2.3.3.16, 2.3.3.1; CITSYN-RXN)
   enzyme: citrate synthase/methylcitrate synthase, encoded by PFLU_RS22685
   enzyme: type II citrate synthase, encoded by gltA (PFLU_RS08930)
   follows step 2
5. citrate <=> cis-aconitate + H2O (EC 4.2.1.3; ACONITATEDEHYDR-RXN)
   enzyme: aconitate hydratase, encoded by acnA (PFLU_RS07595)
   enzyme: aconitate hydratase B, encoded by acnB (PFLU_RS17020)
   enzyme: Fe/S-dependent 2-methylisocitrate dehydratase AcnD, encoded by acnD (PFLU_RS22680)
6. cis-aconitate + H2O <=> D-threo-isocitrate (EC 4.2.1.3; ACONITATEHYDR-RXN)
   enzyme: aconitate hydratase, encoded by acnA (PFLU_RS07595)
   enzyme: aconitate hydratase B, encoded by acnB (PFLU_RS17020)
   enzyme: Fe/S-dependent 2-methylisocitrate dehydratase AcnD, encoded by acnD (PFLU_RS22680)
7. D-threo-isocitrate + NADP+ <=> 2-oxoglutarate + CO2 + NADPH (EC 1.1.1.42; ISOCITDEH-RXN)
   enzyme: isocitrate dehydrogenase (NADP(+)), encoded by PFLU_RS18565
   enzyme: isocitrate dehydrogenase, NADP-dependent, encoded by PFLU_RS18570
8. 2-oxoglutarate + coenzyme A + NAD+ => succinyl-CoA + CO2 + NADH (EC 1.2.1.105; 2OXOGLUTARATEDEH-RXN)
   enzyme: 2-oxoglutarate dehydrogenase subunit E1, encoded by PFLU_RS08955
9. succinyl-CoA + ADP + phosphate <=> succinate + coenzyme A + ATP (EC 6.2.1.5; SUCCCOASYN-RXN)
   enzyme: succinate--CoA ligase subunit alpha, encoded by PFLU_RS08975
   enzyme: succinyl-CoA ligase subunit beta, encoded by PFLU_RS08970
10. an electron-transfer quinone + succinate [in] => an electron-transfer quinol + fumarate [in] (EC 1.3.5.1; RXN-14971)
   enzyme: succinate dehydrogenase flavoprotein subunit, encoded by PFLU_RS08945
   enzyme: succinate dehydrogenase, encoded by PFLU_RS20675
   enzyme: succinate dehydrogenase, cytochrome b556 subunit, encoded by sdhC (PFLU_RS08935)
   enzyme: succinate dehydrogenase iron-sulfur subunit, encoded by sdhB (PFLU_RS08950)

Genes (18): PFLU_RS21170, aspA, PFLU_RS24270, mqo, PFLU_RS22685, gltA, acnA, acnB, acnD, PFLU_RS18565, PFLU_RS18570, PFLU_RS08955, PFLU_RS08975, PFLU_RS08970, PFLU_RS08945, PFLU_RS20675, sdhC, sdhB

Identifier: TCA
Synonyms: tricarboxylic acid cycle; citric acid cycle; Krebs cycle; Szent-Gyorgyi-Krebs cycle
Pathway class: TCA cycle
Part of: superpathway of glyoxylate bypass and TCA
Linked pathways: acetyl-CoA -> Fatty Acid Degradation -> pyruvate decarboxylation to acetyl CoA
Evidence: computational
